Organism: Rattus norvegicus (translated from human by orthology)
Evidence: text mining, prediction, high-throughput screens or automatic expansion of pathway diagrams; not curated as such by hand

Text-mined or predicted regulation:
Transcription factors without a cited paper, each regulates transcription of [this gene product]: A0A8I5ZMQ8, Egr1, Fos, Foxa1, Hnf4a, Tfap2c, Zfp263 [PAZAR, DoRothEA confidence D]

Target: A0A8I6AP98
Identifier: A0A8I6AP98